Osmoregulated periplasmic glucan (OPG) biosynthesis in Methylobacterium pseudosasicola

Class: Glycan metabolism. Proteins placed by automatic annotation (unreviewed entries).

Other members. Genes: SAMN05192568_1002221 (A0A1I4G8G0), SAMN05192568_1007185 (A0A1I4J7R6), SAMN05192568_101539 (A0A1I4M1V6)
